Protein modification > phosphorylation > protein kinase (NEK)
Gossypium hirsutum, MapMan bin assignment (PLAZA 5.0)

Identifier: 18.4.14
Parent bin: Protein modification > phosphorylation

Genes assigned to this bin (22):
- Gohir.A01G195600
- Gohir.A05G078300
- Gohir.A07G112900
- Gohir.A08G013100
- Gohir.A08G064700
- Gohir.A09G098500
- Gohir.A09G124500
- Gohir.A11G254100
- Gohir.A12G003200
- Gohir.A13G170500
- Gohir.A13G221971
- Gohir.D01G186000
- Gohir.D05G081200
- Gohir.D07G116400
- Gohir.D08G023500
- Gohir.D08G073200
- Gohir.D09G097900
- Gohir.D09G121500
- Gohir.D11G263900
- Gohir.D12G002900
- Gohir.D13G176000
- Gohir.D13G226000
